A KEGG organism pathway
Organism: Streptomyces albireticuli (Prokaryotes > Bacteria > Actinomycetota > Streptomyces)
Genes are placed on KEGG's reference pathway by orthology. The organism may not use every step.

Reaction sequence 1 (genes listed for only part of it)
(1) Octaketide bicyclic intermediate => (S)-Chiral alcohol. Octaketide bicyclic intermediate + NADPH + H+ <=> (S)-Chiral alcohol + NADP+ (R09306, EC 1.1.1.-). Catalysed by ketoreductase RED1: SMD11_6827.
(2) (S)-Chiral alcohol <=> (S)-Hemiketal (R09307). Catalysed by ketoreductase RED1: SMD11_6827.
(3) (S)-Hemiketal => (S)-DNPA. (S)-Hemiketal <=> (S)-DNPA + H2O (R09308, EC 4.2.1.-). Catalysed by ketoreductase RED1: SMD11_6827; actinorhodin biosynthesis protein ActVIA: SMD11_1160.
(4) (S)-DNPA => 6-Deoxydihydrokalafungin. Reaction R06695. No gene is listed for this step.
(5) 6-Deoxydihydrokalafungin => Dihydrokalafungin. 6-Deoxydihydrokalafungin + Reduced FMN + Oxygen <=> Dihydrokalafungin + FMN + H2O (R09314). No gene is listed for this reaction. Then: Reduced FMN + NAD+ <=> FMN + NADH + H+ (R05705, EC 1.5.1.-). Catalysed by flavin reductase ActVB: actVB (SMD11_0681), actVB (SMD11_1393). Then: 6-Deoxydihydrokalafungin + Oxygen <=> Dihydrokalafungin + H2O (R06696). No gene is listed for this reaction.

Further reactions
- Octaketide bicyclic intermediate => (R)-Chiral alcohol. Octaketide bicyclic intermediate + NADPH + H+ <=> (R)-Chiral alcohol + NADP+ (R09309, EC 1.1.1.-). Catalysed by ketoreductase RED2: SMD11_1158.
- (R)-Chiral alcohol <=> (R)-Hemiketal (R09310). Catalysed by ketoreductase RED2: SMD11_1158.
- 7,9,12-Octaketide intermediate 3 => Octaketide bicyclic intermediate. 7,9,12-Octaketide intermediate 3 <=> Octaketide bicyclic intermediate + H2O (R09305, EC 4.-.-.-). Catalysed by cyclase: actIV (SMD11_0679), actIV (SMD11_5327).
- 7,9,12-Decaketide intermediate 3 <=> UWM6 (R09340). Catalysed by cyclase: whiEVII (SMD11_6043).
- UWM6 <=> Rabelomycin (R09341). Catalysed by bifunctional hydroxylase/dehydrase: SMD11_6041.
- 2,3-Dehydro-UWM6 <=> Dehydrorabelomycin (R09343). Catalysed by bifunctional hydroxylase/dehydrase: SMD11_6041.

This pathway is Biosynthesis of type II polyketide products - Streptomyces albireticuli.
KEGG pathway salj01057
Class: Metabolism > Metabolism of terpenoids and polyketides
